Organism: Medicago truncatula
Source: MapMan bin assignment (PLAZA 5.0)

Genes assigned to this bin (1):
- Medtr3g460700

MapMan bin: Protein biosynthesis > ribosome biogenesis > large ribosomal subunit (LSU) > LSU processome > 60S ribosomal subunit cytoplasmic maturation > maturation factor (OLI2)
Identifier: 17.1.2.2.3.6
Parent bin: Protein biosynthesis > ribosome biogenesis > large ribosomal subunit (LSU) > LSU processome > 60S ribosomal subunit cytoplasmic maturation
